Depolymerization of the Nuclear Lamina

Organism: Rattus norvegicus
Source: Reactome R-RNO-4419969

Inferred computationally, by protein orthology, from the curated human pathway; names of forms and residue numbers follow that pathway's proteins.

References, PMID: 8463284, 8034666, 19494126, 22134922, 2344612, 2188730, 2188731, 19494125, 23212477, 22986494, 21413788

Part of: Nuclear Envelope Breakdown

Steps in order:

Reaction 1: CDK1 phosphorylates LPIN
Reaction: LPIN [nuclear envelope] + ATP [nucleoplasm] -> p-S106-LPIN [nucleoplasm] + ADP [nucleoplasm]
Catalysed by: CCNB1:p-T161-CDK1 [nucleoplasm], cyclin-dependent protein serine/threonine kinase activity (EC 2.7.11.22)
Where:
  LPIN = any of A0A0G2JW03, LPIN2, LPIN3
  p-S106-LPIN = any of p-S106-LPIN1 homologue A0A0G2JW03, phospho-Lpin2, phospho-Lpin3
  p-S106-LPIN1 homologue A0A0G2JW03: with O-phospho-L-serine at 106
  phospho-Lpin2: with O-phospho-L-serine at 106
  phospho-Lpin3: with O-phospho-L-serine at 106
  CCNB1:p-T161-CDK1 = complex of p-T161-CDK1 (Cdk1), CCNB1
  p-T161-CDK1 (Cdk1): with O-phospho-L-threonine at 161
References, PMID: 20876142, 21081492, 18694939
Follows, from another pathway: Dephosphorylation of nuclear Cyclin B1:phospho-Cdc2 (Thr 14, Tyr15) complexes by Cdc25 phosphatases (in Cyclin A/B1/B2 associated events during G2/M transition)
Followed by: step 2

Reaction 2: CTDNEP1:CNEP1R1 dephosphorylates LPIN
Reaction: p-S106-LPIN [nucleoplasm] + H2O [nucleoplasm] -> LPIN [nuclear envelope] + Pi [nucleoplasm]
Catalysed by: CTDNEP1:CNEP1R1 [nuclear envelope], protein serine/threonine phosphatase activity (active unit: Ctdnep1) (EC 3.1.3.16)
Where:
  CTDNEP1:CNEP1R1 = complex of Cnep1r1, Ctdnep1
References, PMID: 20876142, 22134922, 19494126, 15889145, 21081492, 19494125, 21413788, 17420445, 18694939, 22986494
Followed by: step 3

Reaction 3: LPIN catalyzes conversion of phosphatidic acid to diacylglycerol
Reaction: Phosphatidic acid [nuclear envelope] + H2O [nucleoplasm] -> Pi [nucleoplasm] + DAG [nuclear envelope]
Catalysed by: LPIN [nuclear envelope], phosphatidate phosphatase activity (EC 3.1.3.4)
Where:
  Phosphatidic acid = 1,2-diacyl-sn-glycerol 3-phosphate(2-)
  DAG = 1,2-diacyl-sn-glycerol
References, PMID: 17158099, 18694939
Followed by: step 4

Reaction 4: DAG and Ca+2 bind to PKC and tether it to membrane
Reaction: Ca2+ [nucleoplasm] + DAG [nuclear envelope] + p-PKCA, p-PKCB [nucleoplasm] -> DAG:active PKC:Ca+2 [nuclear envelope]
Where:
  p-PKCA, p-PKCB = any of p-T500,T642,S661-PRKCB (Prkcb), p-T497,T638,S657-PRKCA (Prkca)
  p-T500,T642,S661-PRKCB (Prkcb): with O-phospho-L-threonine at 500, O-phospho-L-serine at 661, O-phospho-L-threonine at 642
  p-T497,T638,S657-PRKCA (Prkca): with O-phospho-L-threonine at 497, O-phospho-L-threonine at 638, O-phospho-L-serine at 657
  DAG:active PKC:Ca+2 = complex of Ca2+, DAG, p-PKCA, p-PKCB
References, PMID: 16861033, 22986494
Follows, from another pathway: PKC autophosphorylates (in VEGFR2 mediated cell proliferation)
Followed by: step 5

Reaction 5: Depolymerization of lamin filaments after PKC-mediated phosphorylation
Reaction: ATP [nucleoplasm] + EMD/TMPO/LEMD3/LEMD2:Lamin filaments [nuclear envelope] -> EMD [nuclear envelope] + p-S395-Lamin dimers [nucleoplasm] + ADP [nucleoplasm]
Catalysed by: DAG:active PKC:Ca+2 [nuclear envelope], calcium,diacylglycerol-dependent serine/threonine kinase activity (active unit: p-PKCA, p-PKCB) (EC 2.7.11.13)
Where:
  EMD/TMPO/LEMD3/LEMD2:Lamin filaments = complex of EMD, Lamin filaments
  p-S395-Lamin dimers = any of p-S395-Lamin A dimer, p-S395-Lamin C dimer, p-S395, S405-Lamin B1 dimer
  p-S395-Lamin A dimer = complex of 2 phospho-Lmna(1-646) {O-phospho-L-serine at 395}
  p-S395-Lamin C dimer = complex of 2 phospho-Lmna(1-572) {O-phospho-L-serine at 395}
  p-S395, S405-Lamin B1 dimer = complex of 2 phospho-Lmnb1 {O-phospho-L-serine at 395, O-phospho-L-serine at 405}
References, PMID: 8463284, 8034666, 22986494
Follows, from another pathway: VRK1/VRK2 phosphorylate BANF1 (in Nuclear Envelope Breakdown)
Followed by: step 6

Reaction 6: CDK1 phosphorylates lamins and facilitates depolymerization of lamin filaments
Reaction: ATP + p-S395-Lamin dimers -> p-S22/23, S395-Lamin dimers + ADP
Compartment: nucleoplasm
Catalysed by: CCNB1:p-T161-CDK1, cyclin-dependent protein serine/threonine kinase activity (EC 2.7.11.22)
Where:
  p-S22/23, S395-Lamin dimers = any of p-S22, S395-Lamin A dimer, p-S22, S395-Lamin C dimer, p-S23, S395, S405-Lamin B1 dimer
  p-S22, S395-Lamin A dimer = complex of 2 phospho-Lmna(1-646) {O-phospho-L-serine at 22, O-phospho-L-serine at 395}
  p-S22, S395-Lamin C dimer = complex of 2 phospho-Lmna(1-572) {O-phospho-L-serine at 22, O-phospho-L-serine at 395}
  p-S23, S395, S405-Lamin B1 dimer = complex of 2 phospho-Lmnb1 {O-phospho-L-serine at 23, O-phospho-L-serine at 395, O-phospho-L-serine at 405}
References, PMID: 2188730, 2344612, 2188731, 22986494

Participating genes (12): A0A0G2JW03, Ccnb1, Cdk1, Cnep1r1, Ctdnep1, Emd, Lmna, Lmnb1, Lpin2, Lpin3, Prkca, Prkcb